# Protein biosynthesis > mRNA quality control > NMD Nonsense-Mediated Decay > eRF1-eRF3 aberrant mRNA detection complex > component eRF1

Organism: Acer truncatum
Source: MapMan bin assignment (PLAZA 5.0)

Genes assigned to this bin (2):
- Atru.chr12.1485
- Atru.chr6.2746

Identifier: 17.3.2.1.1
Parent bin: Protein biosynthesis > mRNA quality control > NMD Nonsense-Mediated Decay > eRF1-eRF3 aberrant mRNA detection complex
